One subsystem of 2804917.10 (emmamglass/ProbioticsAndWomensHealth), a genome-scale metabolic model of Corynebacterium pseudokroppenstedtii: 12 reactions and 14 genes.
The model file names no subsystems; reactions are grouped by the subsystem or pathway that their identifiers have in BiGG, VMH, KEGG or MetaCyc, so a group may be only a fragment of its pathway.
Identifiers like ckp:ckrop_1952 are KEGG genes, often of other species, which seem to stand in for this genome's matching genes.

reaction | equation | compartment | EC | gene rule | PMID
Complex_II | Succinate + Q <-> QH2 + Fumarate | cytosol | 1.3.5.1 | ckp:ckrop_1952 or caba:SBC2_75270 or ckp:ckrop_1953 or ckp:ckrop_1951 | -
Fumarate Hydratase | L-Malate <-> H2O + Fumarate | cytosol | 4.2.1.2 | ckp:ckrop_0578 or ccv:CCV52592_0433 | -
2-oxoacid dehydrogenase family protein | Succinyl-CoA + Dihydrolipoamide-E <-> S-Succinyldihydrolipoamide-E + CoA | cytosol | 2.3.1.61 | ckp:ckrop_0700 | -
2-oxoglutarate dehydrogenase E1 component, putative / oxoglutarate decarboxylase, putative / alpha-ketoglutaric dehydrogenase, putative | Enzyme N6-(lipoyl)lysine + 3-Carboxy-1-hydroxypropyl-ThPP <-> S-Succinyldihydrolipoamide-E + TPP | cytosol | 1.2.4.2 | cdi:DIP1002 | -
2-Oxoglutarate Dehydrogenase E1 Component, Putative / Oxoglutarate Decarboxylase, Putative / Alpha-Ketoglutaric Dehydrogenase, Putative | 2-Oxoglutarate + TPP + H+ -> 3-Carboxy-1-hydroxypropyl-ThPP + CO2 | cytosol | 1.2.4.2 | cdi:DIP1002 | -
Pyruvic Carboxylase | ATP + Pyruvate + H2CO3 -> ADP + Phosphate + Oxaloacetate + H+ | cytosol | 6.4.1.1 | mcx:BN42_40968 or ckp:ckrop_0286 | -
Citrate Synthase | H2O + Acetyl-CoA + Oxaloacetate -> Citrate + CoA + H+ | cytosol | 2.3.3.1, 2.3.3.16, 2.3.3.3 | ckp:ckrop_0444 | -
Aconitate Hydratase | Citrate <-> H2O + cis-Aconitate | cytosol | 4.2.1.3, 4.2.1.4 | ckp:ckrop_0938 | -
Aconitate Hydratase, Cytoplasmic, Putative / Citrate Hydro-Lyase/Aconitase, Putative | cis-Aconitate + H2O <-> Isocitrate | cytosol | 4.2.1.3 | ckp:ckrop_0938 | -
Isocitrate:Nadp+ Oxidoreductase | Isocitrate + NADP <-> NADPH + H+ + Oxalosuccinate | cytosol | 1.1.1.42 | ckp:ckrop_1566 | -
IDH (ambiguous) | Oxalosuccinate + H+ -> CO2 + 2-Oxoglutarate | cytosol | 1.1.1.42, 4.1.1.- | ckp:ckrop_1566 | -
Malate Dehydrogenase (Nad) | NAD + L-Malate <-> NADH + Oxaloacetate + H+ | cytosol | 1.1.1.299, 1.1.1.37 | ckp:ckrop_1368 | -

Genes: ckp:ckrop_1952, caba:SBC2_75270, ckp:ckrop_1953, ckp:ckrop_1951, ckp:ckrop_1566, ckp:ckrop_0578, ccv:CCV52592_0433, cdi:DIP1002, ckp:ckrop_0444, ckp:ckrop_0700, mcx:BN42_40968, ckp:ckrop_0286, ckp:ckrop_1368, ckp:ckrop_0938

Subsystem: Citrate cycle (TCA cycle)